Pathway: Inositol phosphate metabolism - Rosa chinensis (China rose)
KEGG pathway rcn00562
Organism: Rosa chinensis (China rose) (Eukaryotes > Plants > Eudicots > Rose family)
Projected from a reference pathway through KEGG orthologs, so not all of it need apply to this organism.
Class: Metabolism > Carbohydrate metabolism

[Inositol phosphate metabolism, Ins(1,3,4)P3 => phytate (module M00132, complete in this genome)]
1. 1D-myo-Inositol 1,3,4-trisphosphate => 1D-myo-Inositol 1,3,4,6-tetrakisphosphate. ATP + 1D-myo-Inositol 1,3,4-trisphosphate <=> ADP + 1D-myo-Inositol 1,3,4,6-tetrakisphosphate (R03429, EC 2.7.1.159). Catalysed by inositol-1,3,4-trisphosphate 5/6-kinase / inositol-tetrakisphosphate 1-kinase: 112172788, 112172949, 112177047, 112179721; inositol-1,3,4-trisphosphate 5/6-kinase: 112186341.
2. 1D-myo-Inositol 1,3,4,6-tetrakisphosphate => 1D-myo-Inositol 1,3,4,5,6-pentakisphosphate. ATP + 1D-myo-Inositol 1,3,4,6-tetrakisphosphate <=> ADP + 1D-myo-Inositol 1,3,4,5,6-pentakisphosphate (R03478, EC 2.7.1.140). Catalysed by inositol-polyphosphate multikinase: 112178712.
3. 1D-myo-Inositol 1,3,4,5,6-pentakisphosphate => Phytic acid. Phytic acid + ADP <=> 1D-myo-Inositol 1,3,4,5,6-pentakisphosphate + ATP (R05202, EC 2.7.1.158). Catalysed by inositol-pentakisphosphate 2-kinase: 112174388.

[Inositol phosphate metabolism, PI=> PIP2 => Ins(1,4,5)P3 => Ins(1,3,4,5)P4 (module M00130, partly present)]
1. 1-Phosphatidyl-D-myo-inositol => 1-Phosphatidyl-1D-myo-inositol 4-phosphate. ATP + 1-Phosphatidyl-D-myo-inositol <=> ADP + 1-Phosphatidyl-1D-myo-inositol 4-phosphate (R03361, EC 2.7.1.67). Catalysed by phosphatidylinositol 4-kinase A: 112168888; phosphatidylinositol 4-kinase B: 112184653.
2. 1-Phosphatidyl-1D-myo-inositol 4-phosphate => 1-Phosphatidyl-D-myo-inositol 4,5-bisphosphate. ATP + 1-Phosphatidyl-1D-myo-inositol 4-phosphate <=> ADP + 1-Phosphatidyl-D-myo-inositol 4,5-bisphosphate (R03469, EC 2.7.1.68). Catalysed by 1-phosphatidylinositol-4-phosphate 5-kinase: 112169131, 112170364, 112176227, 112177926, 112184270, 112191306.
3. 1-Phosphatidyl-D-myo-inositol 4,5-bisphosphate => D-myo-Inositol 1,4,5-trisphosphate. 1-Phosphatidyl-D-myo-inositol 4,5-bisphosphate + H2O <=> D-myo-Inositol 1,4,5-trisphosphate + 1,2-Diacyl-sn-glycerol (R03435, EC 3.1.4.11). Catalysed by phosphatidylinositol phospholipase C, delta: 112166231, 112166942, 112182967, 112182968, 112201679.
4. D-myo-Inositol 1,4,5-trisphosphate => 1D-myo-Inositol 1,3,4,5-tetrakisphosphate. Reaction R03433. No gene is listed for this step.

[Further reactions]
* 1D-myo-Inositol 1,3,4,5-tetrakisphosphate => 1D-myo-Inositol 1,3,4-trisphosphate. 1D-myo-Inositol 1,3,4,5-tetrakisphosphate + H2O <=> 1D-myo-Inositol 1,3,4-trisphosphate + Orthophosphate (R03430, EC 3.1.3.56). Catalysed by type I inositol polyphosphate 5-phosphatase IP5P1/2: 112176759.
* 1D-myo-Inositol 1,3,4-trisphosphate => D-myo-Inositol 3,4-bisphosphate. 1D-myo-Inositol 1,3,4-trisphosphate + H2O <=> D-myo-Inositol 3,4-bisphosphate + Orthophosphate (R03427, EC 3.1.3.57). Catalysed by 3'(2'), 5'-bisphosphate nucleotidase / inositol polyphosphate 1-phosphatase: 112189693.
* 1D-myo-Inositol 3-phosphate => myo-Inositol. 1D-myo-Inositol 3-phosphate + H2O <=> myo-Inositol + Orthophosphate (R01187, EC 3.1.3.25). Catalysed by myo-inositol-1(or 4)-monophosphatase: 112165096, 112203216; inositol-phosphate phosphatase / L-galactose 1-phosphate phosphatase: 112167446, 112172659; inositol-phosphate phosphatase / L-galactose 1-phosphate phosphatase / histidinol-phosphatase: 112173712.
* 1-Phosphatidyl-D-myo-inositol => Inositol 1-phosphate. 1-Phosphatidyl-D-myo-inositol + H2O <=> Inositol 1-phosphate + 1,2-Diacyl-sn-glycerol (R03332, EC 3.1.4.11, 3.1.4.3). Catalysed by phospholipase C: 112165498, 112167633, 112179764, 112182016, 112186306; phosphatidylinositol phospholipase C, delta: 112166231, 112166942, 112182967, 112182968, 112201679.
* Inositol 1-phosphate => myo-Inositol. Inositol 1-phosphate + H2O <=> myo-Inositol + Orthophosphate (R01185, EC 3.1.3.25). Catalysed by myo-inositol-1(or 4)-monophosphatase: 112165096, 112203216; inositol-phosphate phosphatase / L-galactose 1-phosphate phosphatase: 112167446, 112172659; inositol-phosphate phosphatase / L-galactose 1-phosphate phosphatase / histidinol-phosphatase: 112173712.
* 3-Oxopropanoate => Acetyl-CoA. 3-Oxopropanoate + CoA + NAD+ <=> Acetyl-CoA + CO2 + NADH + H+ (R00705, EC 1.2.1.18, 1.2.1.27). Catalysed by malonate-semialdehyde dehydrogenase (acetylating) / methylmalonate-semialdehyde dehydrogenase: 112170514, 112172024, 112186885.
* 3-Oxopropanoate => Acetyl-CoA. 3-Oxopropanoate + CoA + NADP+ <=> Acetyl-CoA + CO2 + NADPH + H+ (R00706, EC 1.2.1.18). Catalysed by malonate-semialdehyde dehydrogenase (acetylating) / methylmalonate-semialdehyde dehydrogenase: 112170514, 112172024, 112186885.
* Glycerone phosphate => D-Glyceraldehyde 3-phosphate. D-Glyceraldehyde 3-phosphate <=> Glycerone phosphate (R01015, EC 5.3.1.1). Catalysed by triosephosphate isomerase (TIM): 112166323, 112173908, 112185299.
* myo-Inositol => D-Glucuronate. myo-Inositol + Oxygen <=> D-Glucuronate + H2O (R01184, EC 1.13.99.1). Catalysed by inositol oxygenase: 112179107, 112180888, 112188078, 112188549, 112195900.
* myo-Inositol => 1-Phosphatidyl-D-myo-inositol. CDP-diacylglycerol + myo-Inositol <=> CMP + 1-Phosphatidyl-D-myo-inositol (R01802, EC 2.7.8.11). Catalysed by CDP-diacylglycerol--inositol 3-phosphatidyltransferase: 112175961.
* 1-Phosphatidyl-D-myo-inositol => 1-Phosphatidyl-1D-myo-inositol 3-phosphate. ATP + 1-Phosphatidyl-D-myo-inositol <=> ADP + 1-Phosphatidyl-1D-myo-inositol 3-phosphate (R03362, EC 2.7.1.137). Catalysed by phosphatidylinositol 3-kinase: 112196284.
* 1-Phosphatidyl-1D-myo-inositol 3-phosphate => 1-Phosphatidyl-D-myo-inositol. 1-Phosphatidyl-1D-myo-inositol 3-phosphate + H2O <=> 1-Phosphatidyl-D-myo-inositol + Orthophosphate (R03363, EC 3.1.3.67). Catalysed by phosphatidylinositol-3,4,5-trisphosphate 3-phosphatase and dual-specificity protein phosphatase PTEN: 112171127, 112172026, 112185166, 112187569.
* Phosphatidylinositol-3,4,5-trisphosphate => 1-Phosphatidyl-D-myo-inositol 4,5-bisphosphate. Phosphatidylinositol-3,4,5-trisphosphate + H2O <=> 1-Phosphatidyl-D-myo-inositol 4,5-bisphosphate + Orthophosphate (R04513, EC 3.1.3.67). Catalysed by phosphatidylinositol-3,4,5-trisphosphate 3-phosphatase and dual-specificity protein phosphatase PTEN: 112171127, 112172026, 112185166, 112187569.
* 1-Phosphatidyl-1D-myo-inositol 3-phosphate => 1-Phosphatidyl-1D-myo-inositol 3,5-bisphosphate. ATP + 1-Phosphatidyl-1D-myo-inositol 3-phosphate <=> ADP + 1-Phosphatidyl-1D-myo-inositol 3,5-bisphosphate (R05802, EC 2.7.1.150). Catalysed by 1-phosphatidylinositol-3-phosphate 5-kinase: 112173826, 112185346, 112189077, 112197507.
* 1-Phosphatidyl-1D-myo-inositol 3,5-bisphosphate => 1-Phosphatidyl-1D-myo-inositol 5-phosphate. 1-Phosphatidyl-1D-myo-inositol 3,5-bisphosphate + H2O <=> 1-Phosphatidyl-1D-myo-inositol 5-phosphate + Orthophosphate (R10928, EC 3.1.3.95). Catalysed by myotubularin-related protein 1/2: 112191950.
* 1-Phosphatidyl-1D-myo-inositol 3,5-bisphosphate => 1-Phosphatidyl-1D-myo-inositol 3-phosphate. 1-Phosphatidyl-1D-myo-inositol 3,5-bisphosphate + H2O <=> 1-Phosphatidyl-1D-myo-inositol 3-phosphate + Orthophosphate (R12124, EC 3.1.3.-). Catalysed by phosphatidylinositol 3,5-bisphosphate 5-phosphatase: 112179821, 112186927, 112190592.
* 1-Phosphatidyl-1D-myo-inositol 4-phosphate => 1-Phosphatidyl-D-myo-inositol. 1-Phosphatidyl-1D-myo-inositol 4-phosphate + H2O <=> 1-Phosphatidyl-D-myo-inositol + Orthophosphate (R11680, EC 3.1.3.-). Catalysed by phosphatidylinositol 4-phosphatase: 112187812, 112193868.
* myo-Inositol => 1D-myo-Inositol 3-phosphate. ATP + myo-Inositol <=> ADP + 1D-myo-Inositol 3-phosphate (R07279, EC 2.7.1.64). Catalysed by 1D-myo-inositol 3-kinase: 112165216.
* D-myo-Inositol 1,4,5-trisphosphate => 1D-myo-Inositol 1,4-bisphosphate. D-myo-Inositol 1,4,5-trisphosphate + H2O <=> 1D-myo-Inositol 1,4-bisphosphate + Orthophosphate (R03394, EC 3.1.3.56). Catalysed by type I inositol polyphosphate 5-phosphatase IP5P1/2: 112176759.
* 1D-myo-Inositol 1,4-bisphosphate => myo-Inositol 4-phosphate. 1D-myo-Inositol 1,4-bisphosphate + H2O <=> myo-Inositol 4-phosphate + Orthophosphate (R03393, EC 3.1.3.57). Catalysed by 3'(2'), 5'-bisphosphate nucleotidase / inositol polyphosphate 1-phosphatase: 112189693.
* myo-Inositol 4-phosphate => myo-Inositol. myo-Inositol 4-phosphate + H2O <=> myo-Inositol + Orthophosphate (R01186, EC 3.1.3.25). Catalysed by myo-inositol-1(or 4)-monophosphatase: 112165096, 112203216; inositol-phosphate phosphatase / L-galactose 1-phosphate phosphatase: 112167446, 112172659; inositol-phosphate phosphatase / L-galactose 1-phosphate phosphatase / histidinol-phosphatase: 112173712.
* D-myo-Inositol 1,4,5-trisphosphate => 1D-myo-Inositol 1,4,5,6-tetrakisphosphate. ATP + D-myo-Inositol 1,4,5-trisphosphate <=> ADP + 1D-myo-Inositol 1,4,5,6-tetrakisphosphate (R05800, EC 2.7.1.151). Catalysed by inositol-polyphosphate multikinase: 112178712.
* 1D-myo-Inositol 1,4,5,6-tetrakisphosphate => 1D-myo-Inositol 1,3,4,5,6-pentakisphosphate. ATP + 1D-myo-Inositol 1,4,5,6-tetrakisphosphate <=> ADP + 1D-myo-Inositol 1,3,4,5,6-pentakisphosphate (R05801, EC 2.7.1.151). Catalysed by inositol-polyphosphate multikinase: 112178712.
* 1D-myo-Inositol 1,3,4,5-tetrakisphosphate => D-myo-Inositol 1,4,5-trisphosphate. 1D-myo-Inositol 1,3,4,5-tetrakisphosphate + H2O <=> D-myo-Inositol 1,4,5-trisphosphate + Orthophosphate (R03434, EC 3.1.3.62). Catalysed by multiple inositol-polyphosphate phosphatase / 2,3-bisphosphoglycerate 3-phosphatase: 112179772.
* 1D-myo-Inositol 1,3,4-trisphosphate => 1D-myo-Inositol 1,3,4,5-tetrakisphosphate. ATP + 1D-myo-Inositol 1,3,4-trisphosphate <=> ADP + 1D-myo-Inositol 1,3,4,5-tetrakisphosphate (R03428, EC 2.7.1.159). Catalysed by inositol-1,3,4-trisphosphate 5/6-kinase / inositol-tetrakisphosphate 1-kinase: 112172788, 112172949, 112177047, 112179721; inositol-1,3,4-trisphosphate 5/6-kinase: 112186341.
* Phytic acid => 1-Diphosinositol pentakisphosphate. ATP + Phytic acid <=> ADP + 1-Diphosinositol pentakisphosphate (R05799, EC 2.7.4.24). Catalysed by inositol-hexakisphosphate/diphosphoinositol-pentakisphosphate 1-kinase: 112186318.
* 5-PP-InsP5 => 1D-myo-Inositol 1,5-bis(diphosphate) 2,3,4,6-tetrakisphosphate. ATP + 5-PP-InsP5 <=> ADP + 1D-myo-Inositol 1,5-bis(diphosphate) 2,3,4,6-tetrakisphosphate (R08964, EC 2.7.4.24). Catalysed by inositol-hexakisphosphate/diphosphoinositol-pentakisphosphate 1-kinase: 112186318.
* 1D-myo-Inositol 3,4,5,6-tetrakisphosphate <=> 1D-myo-Inositol 1,3,4,5,6-pentakisphosphate. ATP + 1D-myo-Inositol 3,4,5,6-tetrakisphosphate <=> ADP + 1D-myo-Inositol 1,3,4,5,6-pentakisphosphate (R03479, EC 2.7.1.134). Catalysed by inositol-1,3,4-trisphosphate 5/6-kinase / inositol-tetrakisphosphate 1-kinase: 112172788, 112172949, 112177047, 112179721.
* D-Glucose 6-phosphate <=> 1D-myo-Inositol 3-phosphate (R07324, EC 5.5.1.4). Catalysed by myo-inositol-1-phosphate synthase: 112187760.

[Modules complete in this genome]
* Inositol phosphate metabolism, Ins(1,3,4)P3 => phytate (M00132)
* UDP-GlcA biosynthesis, myo-inositol => GlcA => UDP-GlcA (M00994)
